Phytohormone action > auxin
Actinidia chinensis, MapMan bin assignment (PLAZA 5.0)

Identifier: 11.2
Parent bin: Phytohormone action
Child terms with annotated genes: Phytohormone action > auxin > biosynthesis (21); Phytohormone action > auxin > perception and signal transduction (72); Phytohormone action > auxin > conjugation and degradation (17); Phytohormone action > auxin > transport (28)

Phytohormone action > auxin > biosynthesis (21):
- Actinidia09419
- Actinidia09503
- Actinidia12114
- Actinidia13277
- Actinidia13309
- Actinidia14634
- Actinidia15080
- Actinidia15175
- Actinidia15704
- Actinidia19348
- Actinidia19796
- Actinidia20366
- Actinidia25092
- Actinidia25333
- Actinidia28137
- Actinidia28146
- Actinidia29312
- Actinidia30110
- Actinidia31218
- Actinidia35929
- Actinidia36547

Phytohormone action > auxin > perception and signal transduction (72):
- Actinidia09091
- Actinidia24852
- Actinidia30602
- Actinidia19260
- Actinidia39151
- Actinidia00695
- Actinidia39633
- Actinidia08954
- Actinidia21076
- Actinidia13219
- Actinidia02481
- Actinidia08829
- Actinidia05470
- Actinidia23698
- Actinidia21155
- Actinidia21506
- Actinidia32716
- Actinidia01791
- Actinidia32102
- Actinidia35541
- Actinidia10261
- Actinidia22129
- Actinidia09007
- Actinidia08996
- Actinidia24284
- Actinidia39135
- Actinidia21154
- Actinidia13229
- Actinidia05468
- Actinidia19982
- Actinidia31877
- Actinidia20399
- Actinidia28582
- Actinidia01744
- Actinidia30709
- Actinidia04146
- Actinidia37552
- Actinidia21964
- Actinidia38522
- Actinidia32120
- Actinidia02830
- Actinidia04489
- Actinidia19603
- Actinidia26378
- Actinidia05570
- Actinidia21692
- Actinidia04664
- Actinidia14923
- Actinidia33111
- Actinidia09433
- Actinidia30123
- Actinidia10361
- Actinidia09515
- Actinidia40093
- Actinidia36384
- Actinidia15760
- Actinidia24934
- Actinidia36240
- Actinidia38728
- Actinidia22338
- Actinidia16685
- Actinidia08448
- Actinidia40094
- Actinidia01789
- Actinidia32669
- Actinidia24935
- Actinidia15824
- Actinidia15823
- Actinidia30246
- Actinidia21718
- Actinidia14760
- Actinidia27154

Phytohormone action > auxin > conjugation and degradation (17):
- Actinidia31638
- Actinidia16450
- Actinidia12008
- Actinidia05161
- Actinidia21245
- Actinidia03817
- Actinidia13635
- Actinidia04374
- Actinidia18731
- Actinidia10058
- Actinidia05502
- Actinidia12622
- Actinidia09746
- Actinidia27976
- Actinidia35172
- Actinidia35694
- Actinidia09942

Phytohormone action > auxin > transport (28):
- Actinidia40450
- Actinidia28749
- Actinidia06082
- Actinidia28134
- Actinidia18083
- Actinidia29006
- Actinidia06075
- Actinidia10675
- Actinidia04127
- Actinidia14947
- Actinidia28133
- Actinidia14973
- Actinidia11476
- Actinidia04128
- Actinidia15918
- Actinidia37877
- Actinidia23570
- Actinidia22007
- Actinidia39840
- Actinidia06810
- Actinidia15531
- Actinidia36666
- Actinidia36357
- Actinidia01579
- Actinidia03830
- Actinidia15161
- Actinidia22862
- Actinidia17961
